Q6H663
Organism: Oryza sativa Japonica Group

Ligands in cell-cell communication lists:
- Q7XPW9: listed by PlantPhoneDB; from orthologs